Aromatic amino acid biosynthesis in Brevibacterium aurantiacum SMQ-1335

Genome GCF_001729525.1 (Actinomycetota); 17 of 23 orthologous groups present.

- AroG2, 3-deoxy-D-arabino-heptulosonate 7-phosphate (DAHP) synthase (COG3200; EC 2.5.1.54): BLSMQ_RS11900 (WP_069600323.1, 464 aa)
- AroB, 3-dehydroquinate synthetase (COG0337; EC 4.2.3.4): BLSMQ_RS11100 (WP_009881430.1, 371 aa)
- AroD, 3-dehydroquinate dehydratase (COG0710; EC 4.2.1.10): BLSMQ_RS18160 (WP_029416731.1, 303 aa)
- AroQ, 3-dehydroquinate dehydratase (COG0757; EC 4.2.1.10): BLSMQ_RS16945 (WP_009882522.1, 145 aa)
- AroE, Shikimate 5-dehydrogenase (COG0169; EC 1.1.1.25): BLSMQ_RS11120 (WP_069600250.1, 305 aa), BLSMQ_RS16940 (WP_009882521.1, 280 aa)
- AroK, Shikimate kinase (COG0703; EC 2.7.1.71): BLSMQ_RS11105 (WP_009881431.1, 207 aa)
- AroA, 5-enolpyruvylshikimate-3-phosphate synthase (COG0128; EC 2.5.1.19): BLSMQ_RS08530 (WP_009885384.1, 438 aa)
- AroC, Chorismate synthase (COG0082; EC 4.2.3.5): BLSMQ_RS11110 (WP_029416487.1, 401 aa)
- PheA, Chorismate mutase (COG1605; EC 5.4.99.5): BLSMQ_RS09015 (WP_035279197.1, 101 aa)
- PheA2, Prephenate dehydratase (COG0077; EC 4.2.1.51): BLSMQ_RS17900 (WP_069601049.1, 312 aa)
- TyrA, Prephenate dehydrogenase (COG0287; EC 1.3.1.12): BLSMQ_RS12030 (WP_009883090.1, 366 aa)
- TrpE, Anthranilate/para-aminobenzoate synthases component I (COG0147): BLSMQ_RS10965 (WP_009881403.1, 525 aa)
- PabA, Anthranilate/para-aminobenzoate synthase component II (glutamine amidotransferase) (COG0512): BLSMQ_RS00200 (WP_009884834.1, 224 aa)
- TrpD, Anthranilate phosphoribosyltransferase glycosyltransferase domain (COG0547; EC 2.4.2.18): BLSMQ_RS09960 (WP_069600148.1, 373 aa)
- TrpC, Indole-3-glycerol phosphate synthase (COG0134; EC 4.1.1.48): BLSMQ_RS10950 (WP_069600243.1, 267 aa)
- TrpA, Tryptophan synthase alpha chain (COG0159; EC 4.2.1.20): BLSMQ_RS10940 (WP_009881398.1, 263 aa)
- TrpB, Tryptophan synthase beta chain (COG0133; EC 4.2.1.20): BLSMQ_RS10945 (WP_069600242.1, 404 aa)
Not found in this genome: AroGA (COG2876), AroG1 (COG0722), AroK2 (COG1685), AroH (COG4401), TrpF (COG0135), TrpB2 (COG1350)
